fgf1a
Organism: Danio rerio

Receptors in cell-cell communication lists:
- cd44b: listed by ConnectomeDB2025; inferred from the human pair; PMID 29812912
- cspg4: listed by ConnectomeDB2025; inferred from the human pair; PMID 29812912
- fgfr1a (Fibroblast growth factor receptor 1-A): listed by ConnectomeDB2025; inferred from the human pair; PMID 10336501, 11032250, 16597617, 22442730, 24509440, 8663044, 8756477
- fgfr2 (Fibroblast growth factor receptor 2): listed by ConnectomeDB2025; inferred from the human pair; PMID 10618369, 11069186, 16597617
- fgfr3 (Fibroblast growth factor receptor 3): listed by ConnectomeDB2025; inferred from the human pair; PMID 14732692, 16597617, 21894939, 24509440
- fgfr4 (Fibroblast growth factor receptor 4): listed by ConnectomeDB2025; inferred from the human pair; PMID 10336501, 10736564, 16597617, 22442730, 8663044
- itgav: listed by ConnectomeDB2025; inferred from the human pair; PMID 18441324
- itgb3b: listed by ConnectomeDB2025; inferred from the human pair; PMID 18441324, 20422052
- nrp1a (Neuropilin-1a): listed by ConnectomeDB2025; inferred from the human pair; PMID 15695515
- sdc2: listed by ConnectomeDB2025; inferred from the human pair; PMID 7524669